A KEGG organism pathway
Organism: Blautia hydrogenotrophica (Prokaryotes > Bacteria > Clostridia > Blautia)
Derived from the reference map by orthology, which does not show that the pathway is active here.

Reactions
5-Oxoproline => L-Glutamate. ATP + 5-Oxoproline + 2 H2O <=> ADP + Orthophosphate + L-Glutamate (R00251, EC 3.5.2.9). Catalysed by 5-oxoprolinase (ATP-hydrolysing) subunit A: pxpA (BLHYD_26850).
Cys-Gly => Glycine + L-Cysteine. Cys-Gly + H2O <=> L-Cysteine + Glycine (R00899, EC 3.4.13.-). Catalysed by dipeptidase D: pepD (BLHYD_16890).
R-S-Cysteinylglycine => S-Substituted L-cysteine + Glycine. R-S-Cysteinylglycine + H2O <=> S-Substituted L-cysteine + Glycine (R04951, EC 3.4.13.-). Catalysed by dipeptidase D: pepD.
NADP+ => NADPH. Isocitrate + NADP+ <=> 2-Oxoglutarate + CO2 + NADPH + H+ (R00267, EC 1.1.1.42). Catalysed by isocitrate dehydrogenase: icd (BLHYD_15670).
NADP+ => NADPH. 6-Phospho-D-gluconate + NADP+ <=> D-Ribulose 5-phosphate + CO2 + NADPH + H+ (R01528, EC 1.1.1.44). Catalysed by 6-phosphogluconate dehydrogenase: gnd (BLHYD_31960).

Name of this pathway: Glutathione metabolism - Blautia hydrogenotrophica
KEGG pathway bhv00480
Class: Metabolism > Metabolism of other amino acids
